AGORA2 Fusobacterium periodonticum ATCC 33693: Thiamine metabolism
Organism: Fusobacterium periodonticum ATCC 33693
11 reactions and 13 genes.

1. 4-amino-5-hydroxymethyl-2-methylpyrimidine synthetase
   5-amino-1-(5-phospho-D-ribosyl)imidazole + Water -> 4-Amino-5-hydroxymethyl-2-methylpyrimidine + glycolaldehyde + 0.5 O2 + hydrogenphosphate  (cytosol)
   Genes: thiC [FUSPEROL_RS01700]
   MetaNetX MNXR80464

2. hydroxymethylpyrimidine kinase (ATP), EC 2.7.1.49
   4-Amino-5-hydroxymethyl-2-methylpyrimidine + ATP -> 4-Amino-2-methyl-5-phosphomethylpyrimidine + ADP + proton  (cytosol)
   Genes: thiD [FUSPEROL_RS01710]
   MetaNetX MNXR2985

3. phosphomethylpyrimidine kinase, EC 2.7.4.7
   4-Amino-2-methyl-5-phosphomethylpyrimidine + ATP -> 2-Methyl-4-amino-5-hydroxymethylpyrimidine diphosphate + ADP  (cytosol)
   Genes: 546275.3.858_18.peg
   MetaNetX MNXR69768

4. thiamine-phosphate diphosphorylase, EC 2.5.1.3
   2-Methyl-4-amino-5-hydroxymethylpyrimidine diphosphate + 4-Methyl-5-(2-phosphoethyl)-thiazole + proton -> Diphosphate + Thiamin monophosphate  (cytosol)
   Genes: thiE [FUSPEROL_RS01705]
   MetaNetX MNXR55960

5. Thiamine-phosphate diphosphorylase
   2-Methyl-4-amino-5-hydroxymethylpyrimidine diphosphate + 4-Methyl-5-[2-(phosphonooxy)ethyl]-1,3-thiazole-2-carboxylate + 2 proton <-> Carbon dioxide + Diphosphate + Thiamin monophosphate  (cytosol)
   Genes: 546275.3.857_5.peg

6. 4-amino-2-methyl-5-phosphomethylpyrimidine synthetase
   5-amino-1-(5-phospho-D-ribosyl)imidazole + Water + Nicotinamide adenine dinucleotide -> 4-Amino-2-methyl-5-phosphomethylpyrimidine + 2 Formate + 3 proton + Nicotinamide adenine dinucleotide - reduced  (cytosol)
   MetaNetX MNXR68362

7. 4-amino-2-methyl-5-phosphomethylpyrimidine synthetase
   5-amino-1-(5-phospho-D-ribosyl)imidazole + S-Adenosyl-L-methionine -> 4-Amino-2-methyl-5-phosphomethylpyrimidine + carbon monoxide + 5-Deoxyadenosine + Formate + 2 proton + L-methionine  (cytosol)
   Genes: 546275.3.856_16.peg

8. Thiazole synthase
   1-deoxy-D-xylulose 5-phosphate + Iminoglycine + Thiocarboxy-[ThiS protein] <-> 2-[(2R,5Z)-2-Carboxy-4-methylthiazol-5(2H)-ylidene]ethyl phosphate + 2 Water + proton + [ThiS protein]  (cytosol)
   Genes: 546275.3.853.peg

9. thiazole phosphate synthesis
   ATP + L-cysteine + 1-deoxy-D-xylulose 5-phosphate + L-tyrosine -> 4-Hydroxy-benzyl alcohol + 4-Methyl-5-(2-phosphoethyl)-thiazole + L-alanine + AMP + Carbon dioxide + Water + proton + Diphosphate  (cytosol)
   Genes: unknown gene and thiF [FUSPEROL_RS01690] and thiS [FUSPEROL_RS01695] and nifS [FUSPEROL_RS07735] and FUSPEROL_RS01685 and unknown gene
   MetaNetX MNXR69971

10. Thiamin Pyrophosphokinase (Ec 2.7.6.2)
   ATP + Thiamin -> AMP + proton + Thiamine diphosphate  (cytosol)
   Genes: FUSPEROL_RS09330
   KEGG R00619; MetaNetX MNXR104886

11. thiaminase, EC 3.5.99.2
   Water + Thiamin -> 4-Amino-5-hydroxymethyl-2-methylpyrimidine + 4-Methyl-5-(2-hydroxyethyl)-thiazole + proton  (cytosol)
   Genes: nagB [FUSPEROL_RS08280] or nagB [WP_005973999.1]
   MetaNetX MNXR5106

Genes: thiC, 546275.3.856_16.peg, 546275.3.853.peg, thiD, 546275.3.858_18.peg, thiF, thiS, nifS, FUSPEROL_RS01685, FUSPEROL_RS09330, nagB, thiE, 546275.3.857_5.peg